Organism: Asparagus officinalis
Source: MapMan bin assignment (PLAZA 5.0)

Genes assigned to this bin (2):
- evm.TU.AsparagusV1_07.1930.V1.1
- evm.TU.AsparagusV1_02.539.V1.1

MapMan bin: Vesicle trafficking > post-Golgi trafficking > clathrin coated vesicle (CCV) machinery > AP-1 trans-Golgi network cargo adaptor complex > large subunit beta (AP1/2B)
Identifier: 22.3.1.2.2
Parent bin: Vesicle trafficking > post-Golgi trafficking > clathrin coated vesicle (CCV) machinery > AP-1 trans-Golgi network cargo adaptor complex
